A KEGG organism pathway
Organism: Citrobacter telavivensis (Prokaryotes > Bacteria > Enterobacteria > Citrobacter)
Derived from the reference map by orthology, which does not show that the pathway is active here.

[Interactions and regulation (reference wiring, genes placed by orthology)]
- GBC03_00030 [MMAB]/GBC03_27405 [MMAB] activates Cob(II)alamin by binding.
- Cobamide coenzyme activates scpA.
- Cobamide coenzyme binds meaB.
- meaB binds scpA.

[Genes]
- metH (GBC03_06315): methionine synthase [K00548; EC 2.1.1.13]
- GBC03_00030: cob(I)yrinic acid a,c-diamide adenosyltransferase [K00798; EC 2.5.1.17]
- GBC03_27405: cob(I)yrinic acid a,c-diamide adenosyltransferase [K00798; EC 2.5.1.17]
- scpA (GBC03_21795): methylmalonyl-CoA mutase [K01847; EC 5.4.99.2]
- meaB (GBC03_21800): GTPase [K07588; EC 3.6.5.-]

Name of this pathway: Cobalamin transport and metabolism - Citrobacter telavivensis
KEGG pathway ctel04980
Class: Organismal Systems > Digestive system
